Pathway: Lysine degradation - Bernardetia aquimarina
KEGG pathway ber00310
Organism: Bernardetia aquimarina (Prokaryotes > Bacteria > Bacteroidota > Bernardetia)
Projected from a reference pathway through KEGG orthologs, so not all of it need apply to this organism.
Only part of this genome's gene assignments is listed here.
Class: Metabolism > Amino acid metabolism

Reactions
(S)-2-Hydroxyglutarate => 2-Oxoglutarate. (S)-2-Hydroxyglutarate + Quinone <=> 2-Oxoglutarate + Hydroquinone (R12217, EC 1.1.5.13). Catalysed by (S)-2-hydroxyglutarate dehydrogenase: lhgO (ACE193_02410).
Enzyme N6-(dihydrolipoyl)lysine => Enzyme N6-(lipoyl)lysine. Enzyme N6-(dihydrolipoyl)lysine + NAD+ <=> Enzyme N6-(lipoyl)lysine + NADH + H+ (R07618, EC 1.8.1.4). Catalysed by dihydrolipoyl dehydrogenase: lpdA (ACE193_12530), lpdA (ACE193_22090).
